A KEGG organism pathway
Organism: Polaribacter litorisediminis (Prokaryotes > Bacteria > Bacteroidota > Polaribacter)
Derived from the reference map by orthology, which does not show that the pathway is active here.

[Reactions]
- 3-Hydroxy-3-(4-methylpent-3-en-1-yl)glutaryl-CoA => 7-Methyl-3-oxo-6-octenoyl-CoA. 3-Hydroxy-3-(4-methylpent-3-en-1-yl)glutaryl-CoA <=> 7-Methyl-3-oxo-6-octenoyl-CoA + Acetate (R08090, EC 4.1.3.4). Catalysed by hydroxymethylglutaryl-CoA lyase: K8354_06515.
- 7-Methyl-3-oxo-6-octenoyl-CoA => 5-Methylhex-4-enoyl-CoA. 7-Methyl-3-oxo-6-octenoyl-CoA + CoA <=> 5-Methylhex-4-enoyl-CoA + Acetyl-CoA (R08091, EC 2.3.1.16). Catalysed by acetyl-CoA acyltransferase: K8354_10185.
- 5-Methyl-3-oxo-4-hexenoyl-CoA => 3-Methylcrotonyl-CoA. 5-Methyl-3-oxo-4-hexenoyl-CoA + CoA <=> 3-Methylcrotonyl-CoA + Acetyl-CoA (R08095, EC 2.3.1.16). Catalysed by acetyl-CoA acyltransferase: K8354_10185.

This pathway is Pinene, camphor and geraniol degradation - Polaribacter litorisediminis.
KEGG pathway plit00907
Class: Metabolism > Metabolism of terpenoids and polyketides
